# One carbon pool by folate - Pseudoduganella armeniaca
KEGG pathway masz00670
Organism: Pseudoduganella armeniaca (Prokaryotes > Bacteria > Betaproteobacteria > Pseudoduganella)
Projected from a reference pathway through KEGG orthologs, so not all of it need apply to this organism.
Class: Metabolism > Metabolism of cofactors and vitamins

C1-unit interconversion, prokaryotes (module M00140, partly present)
1) Tetrahydrofolate <=> 5,10-Methylenetetrahydrofolate. 5,10-Methylenetetrahydrofolate + Glycine + H2O <=> Tetrahydrofolate + L-Serine (R00945, EC 2.1.2.1). Catalysed by glycine hydroxymethyltransferase: glyA (C9I28_10515).
2) 5,10-Methylenetetrahydrofolate <=> 5,10-Methenyltetrahydrofolate. 5,10-Methylenetetrahydrofolate + NADP+ <=> 5,10-Methenyltetrahydrofolate + NADPH (R01220, EC 1.5.1.5). Catalysed by methylenetetrahydrofolate dehydrogenase (NADP+) / methenyltetrahydrofolate cyclohydrolase: C9I28_23535.
3) 5,10-Methenyltetrahydrofolate <=> 10-Formyltetrahydrofolate. 5,10-Methenyltetrahydrofolate + H2O <=> 10-Formyltetrahydrofolate + H+ (R01655, EC 3.5.4.9). Catalysed by methylenetetrahydrofolate dehydrogenase (NADP+) / methenyltetrahydrofolate cyclohydrolase: C9I28_23535.
4) 10-Formyltetrahydrofolate <=> Tetrahydrofolate. Reaction R00943. No gene is listed for this step.

Further reactions
  5-Methyltetrahydrofolate <=> Tetrahydrofolate. 5-Methyltetrahydrofolate + L-Homocysteine <=> Tetrahydrofolate + L-Methionine (R00946, EC 2.1.1.13). Catalysed by 5-methyltetrahydrofolate--homocysteine methyltransferase: C9I28_06410.
  Tetrahydrofolate <=> 5,10-Methylenetetrahydrofolate. [Protein]-S8-aminomethyldihydrolipoyllysine + Tetrahydrofolate <=> Dihydrolipoylprotein + 5,10-Methylenetetrahydrofolate + Ammonia (R04125, EC 2.1.2.10). Catalysed by glycine cleavage system T protein (aminomethyltransferase): gcvT (C9I28_17585).
  5,10-Methylenetetrahydrofolate <=> Dihydrofolate. dUMP + 5,10-Methylenetetrahydrofolate <=> Dihydrofolate + dTMP (R02101, EC 2.1.1.45). Catalysed by thymidylate synthase: C9I28_14525.
  5,10-Methylenetetrahydrofolate => 5-Methyltetrahydrofolate. 5-Methyltetrahydrofolate + NAD+ <=> 5,10-Methylenetetrahydrofolate + NADH + H+ (R07168, EC 1.5.1.54). Catalysed by methylenetetrahydrofolate reductase (NADH): metF (C9I28_27010).
  5,10-Methenyltetrahydrofolate => Folinic acid. Folinic acid <=> 5,10-Methenyltetrahydrofolate + H2O (R02300, EC 2.1.2.10). Catalysed by glycine cleavage system T protein (aminomethyltransferase): gcvT.
  Folinic acid => 5,10-Methenyltetrahydrofolate. ATP + Folinic acid + H+ <=> ADP + Orthophosphate + 5,10-Methenyltetrahydrofolate (R02301, EC 6.3.3.2). Catalysed by 5-formyltetrahydrofolate cyclo-ligase: C9I28_27005.
  5,10-Methenyltetrahydrofolate => Tetrahydrofolate. 5'-Phosphoribosylglycinamide + 5,10-Methenyltetrahydrofolate + H2O <=> 5'-Phosphoribosyl-N-formylglycinamide + Tetrahydrofolate (R04326, EC 2.1.2.2). Catalysed by phosphoribosylglycinamide formyltransferase 1: C9I28_23325.
  10-Formyltetrahydrofolate => Tetrahydrofolate. 10-Formyltetrahydrofolate + H2O <=> Formate + Tetrahydrofolate (R00944, EC 3.5.1.10). Catalysed by formyltetrahydrofolate deformylase: purU (C9I28_11200).
  10-Formyltetrahydrofolate => Tetrahydrofolate. L-Methionyl-tRNA + 10-Formyltetrahydrofolate <=> Tetrahydrofolate + N-Formylmethionyl-tRNA (R03940, EC 2.1.2.9). Catalysed by methionyl-tRNA formyltransferase: C9I28_06420.
  10-Formyltetrahydrofolate <=> Tetrahydrofolate. 10-Formyltetrahydrofolate + 5'-Phosphoribosylglycinamide <=> Tetrahydrofolate + 5'-Phosphoribosyl-N-formylglycinamide (R04325, EC 2.1.2.2). Catalysed by phosphoribosylglycinamide formyltransferase 1: C9I28_23325.
  10-Formyltetrahydrofolate <=> Tetrahydrofolate. 10-Formyltetrahydrofolate + 1-(5'-Phosphoribosyl)-5-amino-4-imidazolecarboxamide <=> Tetrahydrofolate + 1-(5'-Phosphoribosyl)-5-formamido-4-imidazolecarboxamide (R04560, EC 2.1.2.3). Catalysed by phosphoribosylaminoimidazolecarboxamide formyltransferase / IMP cyclohydrolase: purH (C9I28_06595).

Modules complete in this genome
  Methionine degradation (M00035)
  Cysteine biosynthesis, homocysteine + serine => cysteine (M00338)
